One subsystem of EMBL GEMs Actinopolyspora xinjiangensis DSM 46732, a genome-scale metabolic model of Actinopolyspora xinjiangensis DSM 46732: 5 reactions and 2 genes.
The model file names no subsystems; reactions are grouped by the subsystem or pathway that their identifiers have in BiGG, VMH, KEGG or MetaCyc, so a group may be only a fragment of its pathway.

- Farnesyl diphosphate + 7 Isopentenyl diphosphate -> 7 Diphosphate + (E,E,E,E,E,E,E,Z,Z) Decaprenyl diphosphate in the cytosol. DCPDPS, no gene assigned.
- Isopentenyl diphosphate + (E,E,E,E,E,E,E,Z,Z) Decaprenyl diphosphate -> Diphosphate + Undecaprenyl diphosphate in the cytosol. UDPDPS2, encoded by WP_092601401.1.
- Farnesyl diphosphate + 7 Isopentenyl diphosphate -> 7 Diphosphate + All trans Decaprenyl diphosphate in the cytosol. Decaprenyl synthase (EC 2.5.1.91), no gene assigned.
- Isopentenyl diphosphate + All trans Decaprenyl diphosphate -> Diphosphate + Undecaprenyl diphosphate in the cytosol. Undecaprenyl-diphosphate synthase, encoded by WP_092601401.1.
- 2-C-methyl-D-erythritol 2,4-cyclodiphosphate + H+ -> 1-hydroxy-2-methyl-2-(E)-butenyl 4-diphosphate + H2O in the cytosol. 2C-methyl-D-erythritol 2,4 cyclodiphosphate dehydratase, encoded by WP_092600289.1.

Subsystem: Polyprenyl Metabolism